A KEGG organism pathway
Organism: Nocardia asteroides (Prokaryotes > Bacteria > Actinomycetota > Nocardia)
Genes are placed on KEGG's reference pathway by orthology. The organism may not use every step.

[Reaction sequence 1]
Step 1: D-Glucose 1-phosphate => dTDP-glucose. dTTP + D-Glucose 1-phosphate <=> Diphosphate + dTDP-glucose (R02328, EC 2.7.7.24). Catalysed by glucose-1-phosphate thymidylyltransferase: rmlA (NCTC11293_00951).
Step 2: dTDP-glucose => dTDP-4-oxo-6-deoxy-D-glucose. dTDP-glucose <=> dTDP-4-oxo-6-deoxy-D-glucose + H2O (R06513, EC 4.2.1.46). Catalysed by dTDP-glucose 4,6-dehydratase: rmlB (NCTC11293_00954).
Step 3: dTDP-4-oxo-6-deoxy-D-glucose <=> dTDP-4-dehydro-beta-L-rhamnose (R06514, EC 5.1.3.13). Catalysed by dTDP-4-dehydrorhamnose 3,5-epimerase: rmlC (NCTC11293_00950), rfbC (NCTC11293_03710).
Step 4: dTDP-4-dehydro-beta-L-rhamnose => dTDP-L-rhamnose. dTDP-L-rhamnose + NADP+ <=> dTDP-4-dehydro-beta-L-rhamnose + NADPH + H+ (R02777, EC 1.1.1.133). Catalysed by dTDP-4-dehydrorhamnose reductase: rmlD_1 (NCTC11293_03569), rmlD_2 (NCTC11293_05944).

This pathway is Polyketide sugar unit biosynthesis - Nocardia asteroides.
KEGG pathway nad00523
Class: Metabolism > Metabolism of terpenoids and polyketides

[Modules complete in this genome]
* dTDP-L-Rha biosynthesis, Glc-1P => dTDP-L-Rha (M00793)
